# Coenzyme metabolism > phylloquinone biosynthesis > 2-succinylbenzoate:CoA ligase (MenE)

Organism: Cucumis sativus
Source: MapMan bin assignment (MapMan store resource 536)

Genes assigned to this bin (1):
- csav3_6g052370

Identifier: 7.14.4
Parent bin: Coenzyme metabolism > phylloquinone biosynthesis
